L-lysine degradation via saccharopine pathway in Sunxiuqinia elliptica

Class: Amino-acid degradation. Proteins placed by automatic annotation (unreviewed entries).

Sub-pathway: glutaryl-CoA from L-lysine
Step 6 of 6: dihydrolipoyllysine-residue succinyltransferase (EC 2.3.1.61). Genes: SAMN05216283_103182 (A0A1I2GYF4)
  N(6)-[(R)-dihydrolipoyl]-L-lysyl-[protein] + succinyl-CoA = N(6)-[(R)-S(8)-succinyldihydrolipoyl]-L-lysyl-[protein] + CoA [RHEA:15213]
